A KEGG organism pathway
Organism: Magnetospirillum sp. XM-1 (Prokaryotes > Bacteria > Alphaproteobacteria > Magnetospirillum)
Derived from the reference map by orthology, which does not show that the pathway is active here.

Reaction sequence 1
Step 1: alpha-D-Glucose => alpha-D-Glucose 6-phosphate. ATP + alpha-D-Glucose <=> ADP + alpha-D-Glucose 6-phosphate (R01786, EC 2.7.1.2). Catalysed by glucokinase: glk (XM1_2873).
Step 2: alpha-D-Glucose 6-phosphate <=> D-Fructose 6-phosphate (R13199, EC 5.3.1.9). Catalysed by glucose-6-phosphate isomerase: pgi (XM1_0566).
Step 3: D-Fructose 6-phosphate => D-Fructose 1,6-bisphosphate. ATP + D-Fructose 6-phosphate <=> ADP + D-Fructose 1,6-bisphosphate (R00756, EC 2.7.1.11). Catalysed by ATP-dependent phosphofructokinase / diphosphate-dependent phosphofructokinase: pfkA (XM1_3356), XM1_0291.
Step 4: D-Fructose 1,6-bisphosphate <=> Glycerone phosphate + D-Glyceraldehyde 3-phosphate (R01068, EC 4.1.2.13). Catalysed by fructose-bisphosphate aldolase, class II: fda (XM1_2006).
Step 5: Glycerone phosphate <=> D-Glyceraldehyde 3-phosphate. D-Glyceraldehyde 3-phosphate <=> Glycerone phosphate (R01015, EC 5.3.1.1). Catalysed by triosephosphate isomerase (TIM): tpiA (XM1_3602).
Step 6: D-Glyceraldehyde 3-phosphate <=> 3-Phospho-D-glyceroyl phosphate. D-Glyceraldehyde 3-phosphate + Orthophosphate + NAD+ <=> 3-Phospho-D-glyceroyl phosphate + NADH + H+ (R01061, EC 1.2.1.12). Catalysed by glyceraldehyde 3-phosphate dehydrogenase (phosphorylating): gapA (XM1_0165).
Step 7: 3-Phospho-D-glyceroyl phosphate <=> 3-Phospho-D-glycerate. ATP + 3-Phospho-D-glycerate <=> ADP + 3-Phospho-D-glyceroyl phosphate (R01512, EC 2.7.2.3). Catalysed by phosphoglycerate kinase: pgk (XM1_0164).
Step 8: 3-Phospho-D-glycerate <=> 2-Phospho-D-glycerate. 2-Phospho-D-glycerate <=> 3-Phospho-D-glycerate (R01518, EC 5.4.2.11, 5.4.2.12). Catalysed by 2,3-bisphosphoglycerate-dependent phosphoglycerate mutase: gpmA (XM1_3976); 2,3-bisphosphoglycerate-independent phosphoglycerate mutase: gpmI (XM1_1233).
Step 9: 2-Phospho-D-glycerate <=> Phosphoenolpyruvate. 2-Phospho-D-glycerate <=> Phosphoenolpyruvate + H2O (R00658, EC 4.2.1.11). Catalysed by enolase 1/2/3: eno (XM1_3598).
Step 10: Phosphoenolpyruvate => Pyruvate. ATP + Pyruvate <=> ADP + Phosphoenolpyruvate (R00200, EC 2.7.1.40). Catalysed by pyruvate kinase: pyk (XM1_3954).

Reaction sequence 2
Step 1: Oxaloacetate => Phosphoenolpyruvate. GTP + Oxaloacetate <=> GDP + Phosphoenolpyruvate + CO2 (R00431, EC 4.1.1.32). Catalysed by phosphoenolpyruvate carboxykinase (GTP): pckG (XM1_4456). Alternatively: ITP + Oxaloacetate <=> IDP + Phosphoenolpyruvate + CO2 (R00726, EC 4.1.1.32). Catalysed by phosphoenolpyruvate carboxykinase (GTP): pckG.
Step 2: Phosphoenolpyruvate <=> 2-Phospho-D-glycerate. Reaction R00658 (eno), as in step 9 of reaction sequence 1.
Step 3: 2-Phospho-D-glycerate <=> 3-Phospho-D-glycerate. Reaction R01518 (gpmA, gpmI), as in step 8 of reaction sequence 1.
Step 4: 3-Phospho-D-glycerate <=> 3-Phospho-D-glyceroyl phosphate. Reaction R01512 (pgk), as in step 7 of reaction sequence 1.
Step 5: 3-Phospho-D-glyceroyl phosphate <=> D-Glyceraldehyde 3-phosphate. Reaction R01061 (gapA), as in step 6 of reaction sequence 1.
Step 6: D-Glyceraldehyde 3-phosphate <=> Glycerone phosphate. Reaction R01015 (tpiA), as in step 5 of reaction sequence 1.
Step 7: Glycerone phosphate + D-Glyceraldehyde 3-phosphate <=> D-Fructose 1,6-bisphosphate. Reaction R01068 (fda), as in step 4 of reaction sequence 1.
Step 8: D-Fructose 1,6-bisphosphate => D-Fructose 6-phosphate. D-Fructose 1,6-bisphosphate + H2O <=> D-Fructose 6-phosphate + Orthophosphate (R00762, EC 3.1.3.11). Catalysed by fructose-1,6-bisphosphatase II: glpX (XM1_2008); fructose-1,6-bisphosphatase I: fbp (XM1_3478); fructose-1,6-bisphosphatase II / sedoheptulose-1,7-bisphosphatase: glpX (XM1_1595).

Reaction sequence 3
Step 1: Pyruvate + Thiamin diphosphate => 2-(alpha-Hydroxyethyl)thiamine diphosphate. Pyruvate + Thiamin diphosphate <=> 2-(alpha-Hydroxyethyl)thiamine diphosphate + CO2 (R00014, EC 1.2.4.1). Catalysed by pyruvate dehydrogenase E1 component subunit alpha: acoA (XM1_3337); pyruvate dehydrogenase E1 component subunit beta: acoB (XM1_3336).
Step 2: 2-(alpha-Hydroxyethyl)thiamine diphosphate + Enzyme N6-(lipoyl)lysine <=> [Dihydrolipoyllysine-residue acetyltransferase] S-acetyldihydrolipoyllysine + Thiamin diphosphate (R03270, EC 1.2.4.1). Catalysed by pyruvate dehydrogenase E1 component subunit alpha: acoA; pyruvate dehydrogenase E1 component subunit beta: acoB.
Step 3: [Dihydrolipoyllysine-residue acetyltransferase] S-acetyldihydrolipoyllysine <=> Acetyl-CoA + Enzyme N6-(dihydrolipoyl)lysine. Acetyl-CoA + Enzyme N6-(dihydrolipoyl)lysine <=> CoA + [Dihydrolipoyllysine-residue acetyltransferase] S-acetyldihydrolipoyllysine (R02569, EC 2.3.1.12). Catalysed by pyruvate dehydrogenase E2 component (dihydrolipoyllysine-residue acetyltransferase): pdhC (XM1_3335).
- Alternative to steps 1-3: Pyruvate => Acetyl-CoA. Pyruvate + CoA + NAD+ <=> Acetyl-CoA + CO2 + NADH + H+ (R00209, EC 1.2.1.104). Catalysed by pyruvate dehydrogenase E1 component subunit alpha: acoA; pyruvate dehydrogenase E1 component subunit beta: acoB; dihydrolipoyl dehydrogenase: lpd (XM1_1387), lpdV (XM1_3332); pyruvate dehydrogenase E2 component (dihydrolipoyllysine-residue acetyltransferase): pdhC. Alternatively: 2 Reduced ferredoxin + Acetyl-CoA + CO2 + 2 H+ <=> 2 Oxidized ferredoxin + Pyruvate + CoA (R01196, EC 1.2.7.1, 1.2.7.11). Catalysed by 2-oxoglutarate/2-oxoacid ferredoxin oxidoreductase subunit alpha: XM1_2900; 2-oxoglutarate/2-oxoacid ferredoxin oxidoreductase subunit beta: XM1_2901; pyruvate-ferredoxin/flavodoxin oxidoreductase: ydbK (XM1_2696). Alternatively: Pyruvate + CoA + Oxidized flavodoxin <=> Acetyl-CoA + CO2 + Reduced flavodoxin (R10866, EC 1.2.8.1). Catalysed by pyruvate-ferredoxin/flavodoxin oxidoreductase: ydbK.
Step 4: Enzyme N6-(dihydrolipoyl)lysine <=> Enzyme N6-(lipoyl)lysine. Enzyme N6-(dihydrolipoyl)lysine + NAD+ <=> Enzyme N6-(lipoyl)lysine + NADH + H+ (R07618, EC 1.8.1.4). Catalysed by dihydrolipoyl dehydrogenase: lpd, lpdV.

Further reactions
- beta-D-Glucose => beta-D-Glucose 6-phosphate. ATP + beta-D-Glucose <=> ADP + beta-D-Glucose 6-phosphate (R01600, EC 2.7.1.2). Catalysed by glucokinase: glk.
- alpha-D-Glucose 6-phosphate <=> beta-D-Glucose 6-phosphate (R02739, EC 5.3.1.9). Catalysed by glucose-6-phosphate isomerase: pgi.
- alpha-D-Glucose 6-phosphate <=> beta-D-Fructose 6-phosphate (R02740, EC 5.3.1.9). Catalysed by glucose-6-phosphate isomerase: pgi.
- D-Fructose 6-phosphate <=> D-Fructose 1,6-bisphosphate. Diphosphate + D-Fructose 6-phosphate <=> Orthophosphate + D-Fructose 1,6-bisphosphate (R00764, EC 2.7.1.90). Catalysed by ATP-dependent phosphofructokinase / diphosphate-dependent phosphofructokinase: pfkA, XM1_0291.
- Pyruvate <=> Phosphoenolpyruvate. ATP + Pyruvate + Orthophosphate <=> AMP + Phosphoenolpyruvate + Diphosphate (R00206, EC 2.7.9.1). Catalysed by pyruvate, orthophosphate dikinase: ppdK (XM1_3464).
- Acetate => Acetyl-CoA. ATP + Acetate + CoA <=> AMP + Diphosphate + Acetyl-CoA (R00235, EC 6.2.1.1). Catalysed by acetyl-CoA synthetase: acsA (XM1_2053), XM1_1543, acs (XM1_0417).
- Acetaldehyde <=> Acetate. Acetaldehyde + NAD+ + H2O <=> Acetate + NADH + H+ (R00710, EC 1.2.1.3). Catalysed by aldehyde dehydrogenase (NAD+): betB (XM1_3403), XM1_1680.
- D-Glucose 1-phosphate <=> alpha-D-Glucose 6-phosphate (R00959, EC 5.4.2.2). Catalysed by phosphoglucomutase: pgm (XM1_0248).

Compounds on the reference map, across all species
Pyruvate; Acetyl-CoA; D-Glucose; Acetate; Oxaloacetate; Thiamin diphosphate; Phosphoenolpyruvate; Acetaldehyde; D-Fructose 6-phosphate; D-Glucose 1-phosphate; Glycerone phosphate; D-Glyceraldehyde 3-phosphate; (S)-Lactate; 3-Phospho-D-glycerate; beta-D-Glucose; 3-Phospho-D-glyceroyl phosphate; alpha-D-Glucose; D-Fructose 1,6-bisphosphate; Ethanol; 2-Phospho-D-glycerate; alpha-D-Glucose 6-phosphate; 2,3-Bisphospho-D-glycerate; beta-D-Glucose 6-phosphate; Salicin; 2-(alpha-Hydroxyethyl)thiamine diphosphate; Arbutin; Arbutin 6-phosphate; Salicin 6-phosphate; Enzyme N6-(lipoyl)lysine; Enzyme N6-(dihydrolipoyl)lysine; [Dihydrolipoyllysine-residue acetyltransferase] S-acetyldihydrolipoyllysine

The pathway described above: Glycolysis / Gluconeogenesis - Magnetospirillum sp. XM-1
KEGG pathway magx00010
Class: Metabolism > Carbohydrate metabolism

Glycolysis is the process of converting glucose into pyruvate and generating small amounts of ATP (energy) and NADH (reducing power). It is a central pathway that produces important precursor metabolites: six-carbon compounds of glucose-6P and fructose-6P and three-carbon compounds of glycerone-P, glyceraldehyde-3P, glycerate-3P, phosphoenolpyruvate, and pyruvate. Acetyl-CoA, another important precursor metabolite, is produced by oxidative decarboxylation of pyruvate. When the enzyme genes of this pathway are examined in completely sequenced genomes, the reaction steps of three-carbon compounds from glycerone-P to pyruvate form a conserved core module, which is found in almost all organisms and which sometimes contains operon structures in bacterial genomes. Gluconeogenesis is a synthesis pathway of glucose from noncarbohydrate precursors. It is essentially a reversal of glycolysis with minor variations of alternative paths.

Modules complete in this genome
- Glycolysis, core module involving three-carbon compounds (M00002)
- Gluconeogenesis, oxaloacetate => fructose-6P (M00003)
- Glycolysis (Embden-Meyerhof pathway), glucose => pyruvate (M00001)
- Pyruvate oxidation, pyruvate => acetyl-CoA (M00307)

Related pathways
- Citrate cycle (TCA cycle); Pentose phosphate pathway; Starch and sucrose metabolism; Pyruvate metabolism; Propanoate metabolism; Carbon fixation by Calvin cycle
